Organism: Rattus norvegicus (translated from human by orthology)

Regulation collected from pathway and interaction resources:
1. Pbk activates [this gene product] [PhosphoSite, REACH, RLIMS-P, SIGNOR, Sparser; PMID 28412249, 29904102, 33547416]
2. Akt1 (RAC-alpha serine/threonine-protein kinase) activates [this gene product] [InnateDB, Kinexus, PhosphoSite, REACH, RLIMS-P, SIGNOR, iPTMnet; PMID 17712528, 28412249]
3. Binding partners, no direction known: Osgep [HINT, IntAct, Lit-BM-17; PMID 32707033, 33961781, 23414517, 22912744, 23455922, 26186194]

Target: A6JXH6
Identifier: A6JXH6